Organism: Diversispora epigaea. Proteins placed by automatic annotation (unreviewed entries).

Sub-pathway: N-acetyl-alpha-D-glucosamine 1-phosphate from alpha-D-glucosamine 6-phosphate (route I)
Step 1 of 2: glucosamine-phosphate N-acetyltransferase (EC 2.3.1.4). Genes: Glove_429g38 (A0A397GXL3), Glove_214g37 (A0A397IHS3)
  D-glucosamine 6-phosphate + acetyl-CoA = N-acetyl-D-glucosamine 6-phosphate + CoA + H(+) [RHEA:10292]
Step 2 of 2: phosphoacetylglucosamine mutase (EC 5.4.2.3). Genes: Glove_94g33 (A0A397J8P9)
  N-acetyl-alpha-D-glucosamine 1-phosphate = N-acetyl-D-glucosamine 6-phosphate [RHEA:23804]

Sub-pathway: alpha-D-glucosamine 6-phosphate from D-fructose 6-phosphate
Step 1 of 1: glutamine--fructose-6-phosphate transaminase (isomerizing) (EC 2.6.1.16). Genes: Glove_415g37 (A0A397GWV3)
  D-fructose 6-phosphate + L-glutamine = D-glucosamine 6-phosphate + L-glutamate [RHEA:13237]

Pathway: UDP-N-acetyl-alpha-D-glucosamine biosynthesis (nucleotide-sugar biosynthesis) in Diversispora epigaea.
